Lacto-N-neotetraose biosynthesis in Polynucleobacter tropicus

Class: Glycan metabolism. Proteins placed by automatic annotation (unreviewed entries).

Other members. Genes: DCO17_01285 (A0A6M9PME1)
